Pathway: Sulfur metabolism - Mucilaginibacter jinjuensis
KEGG pathway mjj00920
Organism: Mucilaginibacter jinjuensis (Prokaryotes > Bacteria > Bacteroidota > Mucilaginibacter)
Derived from the reference map by orthology, which does not show that the pathway is active here.
Class: Metabolism > Energy metabolism

[Assimilatory sulfate reduction, sulfate => H2S (module M00176, complete in this genome)]
1) Sulfate <=> Adenylyl sulfate. ATP + Sulfate <=> Diphosphate + Adenylyl sulfate (R00529, EC 2.7.7.4). Catalysed by sulfate adenylyltransferase subunit 1: PQO05_11410; sulfate adenylyltransferase subunit 2: cysD (PQO05_11415).
2) Adenylyl sulfate => 3'-Phosphoadenylyl sulfate. ATP + Adenylyl sulfate <=> ADP + 3'-Phosphoadenylyl sulfate (R00509, EC 2.7.1.25). Catalysed by adenylylsulfate kinase: cysC (PQO05_24420).
3) 3'-Phosphoadenylyl sulfate => Sulfite. Thioredoxin + 3'-Phosphoadenylyl sulfate <=> Thioredoxin disulfide + Sulfite + Adenosine 3',5'-bisphosphate (R02021, EC 1.8.4.8). Catalysed by phosphoadenosine phosphosulfate reductase: PQO05_11420.
4) Sulfite <=> Hydrogen sulfide. Hydrogen sulfide + 6 Oxidized ferredoxin + 3 H2O <=> Sulfite + 6 Reduced ferredoxin + 6 H+ (R00859, EC 1.8.7.1). Catalysed by sulfite reductase (ferredoxin): PQO05_11435.

[Cysteine biosynthesis, serine => cysteine (module M00021, complete in this genome)]
1) L-Serine => O-Acetyl-L-serine. L-Serine + Acetyl-CoA <=> O-Acetyl-L-serine + CoA (R00586, EC 2.3.1.30). Catalysed by serine O-acetyltransferase: PQO05_18475.
2) O-Acetyl-L-serine + Hydrogen sulfide => L-Cysteine. O-Acetyl-L-serine + Hydrogen sulfide <=> L-Cysteine + Acetate (R00897, EC 2.5.1.47). Catalysed by cysteine synthase: PQO05_09155.

[Further reactions]
  3'-Phosphoadenylyl sulfate => Adenylyl sulfate. 3'-Phosphoadenylyl sulfate + H2O <=> Adenylyl sulfate + Orthophosphate (R00508, EC 3.1.3.7). Catalysed by bifunctional oligoribonuclease and PAP phosphatase NrnA: PQO05_23945.
  O-Succinyl-L-homoserine + Hydrogen sulfide => Succinate + L-Homocysteine. O-Succinyl-L-homoserine + Hydrogen sulfide <=> L-Homocysteine + Succinate (R01288, EC 2.5.1.48). Catalysed by cystathionine gamma-synthase: PQO05_14615.
  Thiosulfate => Sulfite. Thiosulfate + Cyanide ion <=> Sulfite + Thiocyanate (R01931, EC 2.8.1.1). Catalysed by thiosulfate/3-mercaptopyruvate sulfurtransferase: PQO05_03495.
  L-Homoserine => O-Succinyl-L-homoserine. Succinyl-CoA + L-Homoserine <=> CoA + O-Succinyl-L-homoserine (R01777, EC 2.3.1.46). Catalysed by homoserine O-acetyltransferase/O-succinyltransferase: metX (PQO05_14600).
  Dimethyl sulfone => Methanesulfonic acid. Dimethyl sulfone + 2 Reduced FMN + 2 Oxygen <=> Methanesulfonic acid + Formaldehyde + 2 FMN + 2 H2O (R10203, EC 1.14.14.35). Catalysed by dimethylsulfone monooxygenase: PQO05_18225.

[Modules complete in this genome]
  Cysteine biosynthesis, serine => cysteine (M00021)
  Assimilatory sulfate reduction, sulfate => H2S (M00176)
